Acetyl-CoA biosynthesis in Shewanella maritima

Class: Metabolic intermediate biosynthesis. Proteins placed by automatic annotation (unreviewed entries).

Sub-pathway: acetyl-CoA from acetate
Step 1 of 2: acetate kinase (EC 2.7.2.1). Genes: ackA (EXU30_18015, A0A411PLC6)
  acetate + ATP = acetyl phosphate + ADP [RHEA:11352]
Step 2 of 2: phosphate acetyltransferase (EC 2.3.1.8). Genes: EXU30_18010 (A0A411PLF9)
  acetyl-CoA + phosphate = acetyl phosphate + CoA [RHEA:19521]
